Carbohydrate metabolism > sucrose metabolism > regulation of sucrose/starch partitioning > bifunctional 6-phosphofructo-2-kinase and fructose-2,6-bisphosphatase
Setaria italica, MapMan bin assignment (PLAZA 5.0)

Identifier: 3.1.5.1
Parent bin: Carbohydrate metabolism > sucrose metabolism > regulation of sucrose/starch partitioning

Genes assigned to this bin (2):
- Seita.7G272900
- Seita.9G439600
